Glycine, serine, alanine, and threonine metabolism in Bacteroides sartorii JCM 17136
Subsystem of AGORA2 Bacteroides sartorii JCM 17136, a genome-scale metabolic model of Bacteroides sartorii JCM 17136, version 2.01. It holds 17 reactions and 23 genes.

1. aspartate kinase, irreversible (ASPKi)
   L-aspartate + ATP -> 4-Phospho-L-aspartate + ADP  (cytosol)
   Genes: Bacteroides_sartorii_JCM_17136__.RAST.CDS.705 or Bacteroides_sartorii_JCM_17136__.RAST.CDS.706 or Bacteroides_sartorii_JCM_17136__.RAST.CDS.600

2. aspartate-semialdehyde dehydrogenase (ASAD), EC 1.2.1.11
   L-Aspartate 4-semialdehyde + NADP+ + phosphate <-> 4-Phospho-L-aspartate + H+ + NADPH  (cytosol)
   Genes: Bacteroides_sartorii_JCM_17136__.RAST.CDS.4261
   MetaNetX MNXR832

3. Choline sulfate sulfohydrolase (CHOLSH), EC 3.1.6.6
   Choline sulfate + H2O -> Choline + H+ + sulfate  (cytosol)
   Genes: Bacteroides_sartorii_JCM_17136__.RAST.CDS.2883 or Bacteroides_sartorii_JCM_17136__.RAST.CDS.2884
   MetaNetX MNXR1156

4. homoserine dehydrogenase (NADH) (HSDx), EC 1.1.1.3
   L-homoserine + NAD+ <-> L-Aspartate 4-semialdehyde + H+ + NADH  (cytosol)
   Genes: Bacteroides_sartorii_JCM_17136__.RAST.CDS.706 or Bacteroides_sartorii_JCM_17136__.RAST.CDS.705
   MetaNetX MNXR3044

5. homoserine dehydrogenase (NADPH) (HSDy), EC 1.1.1.3
   L-homoserine + NADP+ <-> L-Aspartate 4-semialdehyde + H+ + NADPH  (cytosol)
   Genes: Bacteroides_sartorii_JCM_17136__.RAST.CDS.705 or Bacteroides_sartorii_JCM_17136__.RAST.CDS.706
   MetaNetX MNXR3045

6. 3-Phospho-D-glycerateNAD+ 2-oxidoreductase (PGCDr), EC 1.1.1.95
   3-Phospho-D-glycerate + NAD+ <-> 3-phosphonatooxypyruvate(3-) + H+ + NADH  (cytosol)
   Genes: Bacteroides_sartorii_JCM_17136__.RAST.CDS.2099 or Bacteroides_sartorii_JCM_17136__.RAST.CDS.2491
   MetaNetX MNXR4184

7. Phosphoserine Transaminase (PSERT), EC 2.6.1.52
   3-phosphonatooxypyruvate(3-) + L-glutamate -> 2-Oxoglutarate + O-Phospho-L-serine  (cytosol)
   Genes: Bacteroides_sartorii_JCM_17136__.RAST.CDS.2098
   Rhea 14332; KEGG R04173; MetaNetX MNXR103225

8. Phosphoserine Phosphatase (L-Serine) (PSP_L), EC 3.1.3.3
   H2O + O-Phospho-L-serine -> phosphate + L-serine  (cytosol)
   Genes: Bacteroides_sartorii_JCM_17136__.RAST.CDS.4763
   Rhea 21211; KEGG R00582; MetaNetX MNXR103260

9. Glycine Hydroxymethyltransferase, Reversible (GHMT2r), EC 2.1.2.1
   L-serine + 5,6,7,8-Tetrahydrofolate <-> Glycine + H2O + 5,10-Methylenetetrahydrofolate  (cytosol)
   Genes: Bacteroides_sartorii_JCM_17136__.RAST.CDS.3420 or Bacteroides_sartorii_JCM_17136__.RAST.CDS.3421
   Rhea 15484; KEGG R00945; MetaNetX MNXR100142

10. glycine-cleavage complex (GCCa), EC 1.4.4.2
   Glycine + H+ + Lipoylprotein -> S-Aminomethyldihydrolipoylprotein + CO2  (cytosol)
   Genes: Bacteroides_sartorii_JCM_17136__.RAST.CDS.4659
   MetaNetX MNXR55549

11. glycine cleavage complex (GCCb), EC 2.1.2.10
   S-Aminomethyldihydrolipoylprotein + 5,6,7,8-Tetrahydrofolate -> Dihydrolipolprotein + 5,10-Methylenetetrahydrofolate + Ammonium  (cytosol)
   Genes: Bacteroides_sartorii_JCM_17136__.RAST.CDS.4169 and (Bacteroides_sartorii_JCM_17136__.RAST.CDS.624 or Bacteroides_sartorii_JCM_17136__.RAST.CDS.623)
   MetaNetX MNXR82977

12. glycine-cleavage complex (GCCc), EC 1.8.1.4
   Dihydrolipolprotein + NAD+ -> H+ + Lipoylprotein + NADH  (cytosol)
   Genes: (Bacteroides_sartorii_JCM_17136__.RAST.CDS.1713 or Bacteroides_sartorii_JCM_17136__.RAST.CDS.1714) or (Bacteroides_sartorii_JCM_17136__.RAST.CDS.4169 and Bacteroides_sartorii_JCM_17136__.RAST.CDS.4659) or (unknown gene and Bacteroides_sartorii_JCM_17136__.RAST.CDS.4169 and unknown gene)
   MetaNetX MNXR2572

13. glycine C-acetyltransferase (GLYAT), EC 2.3.1.29
   Acetyl-CoA + Glycine <-> L-2-amino-3-oxobutanoic acid + CoA  (cytosol)
   Genes: Bacteroides_sartorii_JCM_17136__.RAST.CDS.2785
   MetaNetX MNXR69171

14. Threonine Synthase (THRS), EC 4.2.3.1
   H2O + O-phosphonato-L-homoserine(2-) -> phosphate + L-threonine  (cytosol)
   Genes: Bacteroides_sartorii_JCM_17136__.RAST.CDS.703
   KEGG R01466; MetaNetX MNXR104846

15. Threonine aldolase (THRAi)
   L-threonine -> Acetaldehyde + Glycine  (cytosol)
   Genes: Bacteroides_sartorii_JCM_17136__.RAST.CDS.466

16. L-threonine dehydrogenase (THRD), EC 1.1.1.103
   NAD+ + L-threonine -> L-2-amino-3-oxobutanoic acid + H+ + NADH  (cytosol)
   Genes: Bacteroides_sartorii_JCM_17136__.RAST.CDS.2783
   MetaNetX MNXR69968

17. L-Threonine Deaminase (THRD_L), EC 4.3.1.19
   L-threonine -> 2-Oxobutanoate + Ammonium  (cytosol)
   Genes: Bacteroides_sartorii_JCM_17136__.RAST.CDS.2509
   KEGG R00996; MetaNetX MNXR104714